Organism: Azospirillum brasilense Sp 7, genome GCF_001315015.1 (Alphaproteobacteria); 5 of 8 orthologous groups of one pathway present.

- Gnd, 6-phosphogluconate dehydrogenase (COG0362; EC 1.1.1.44): AMK58_RS16615 (WP_079285383.1, 481 aa)
  6-phospho-D-gluconate + NADP(+) = D-ribulose 5-phosphate + CO2 + NADPH
- Rpe, Ribulose-5-phosphate 3-epimerase (COG0036; EC 5.1.3.1): AMK58_RS05715 (WP_035672805.1, 218 aa)
  D-ribulose 5-phosphate = D-xylulose 5-phosphate
- RpiB, Ribose 5-phosphate isomerase B (COG0698; EC 5.3.1.6): AMK58_RS08340 (WP_035674554.1, 143 aa)
  aldehydo-D-ribose 5-phosphate = D-ribulose 5-phosphate
- TktA, Transketolase (COG0021; EC 2.2.1.1): AMK58_RS09335 (WP_059398831.1, 670 aa)
  D-sedoheptulose 7-phosphate + D-glyceraldehyde 3-phosphate = aldehydo-D-ribose 5-phosphate + D-xylulose 5-phosphate
- TalB, Transaldolase (COG0176; EC 2.2.1.2): AMK58_RS11800 (WP_014239434.1, 218 aa)
  D-sedoheptulose 7-phosphate + D-glyceraldehyde 3-phosphate = D-erythrose 4-phosphate + beta-D-fructose 6-phosphate
Not found in this genome: Zwf (COG0364), Pgl (COG0363), RpiA (COG0120)

Pathway or system: Pentose phosphate pathway.
